Sec pathway in Luteithermobacter gelatinilyticus MEBiC09520

Genome GCF_005849285.1 (Alphaproteobacteria); 8 of 9 orthologous groups present.

- SecA, Preprotein translocase subunit SecA (COG0653): FE788_RS00150 (WP_138378752.1, 920 aa)
- SecB, Preprotein translocase subunit SecB (COG1952): FE788_RS00080 (WP_138378738.1, 178 aa)
- SecE, Preprotein translocase subunit SecE (COG0690): FE788_RS04330 (WP_168190262.1, 65 aa)
- SecG, Protein translocase subunit SecG (COG1314): FE788_RS07575 (WP_138380062.1, 106 aa)
- SecY, Preprotein translocase subunit SecY (COG0201): FE788_RS04495 (WP_138379518.1, 444 aa)
- Srp, Signal recognition particle GTPase Srp/Ffh (COG0541): FE788_RS12770 (WP_138381004.1, 455 aa)
- FtsY, Signal recognition particle GTPase FtsY (COG0552): FE788_RS12795 (WP_138381007.1, 312 aa)
- YidC, Membrane protein insertase Oxa1/YidC/SpoIIIJ (COG0706): FE788_RS10970 (WP_210413921.1, 583 aa)
Not found in this genome: Oxa1 (COG1422)
